# Protein biosynthesis > ribosome biogenesis > rRNA biosynthesis > rRNA processing factor (APUM23)

Organism: Saccharum spontaneum
Source: MapMan bin assignment (PLAZA 5.0)

Genes assigned to this bin (2):
- Sspon.01G0042810-1B
- Sspon.01G0059520-1D

Identifier: 17.1.1.3
Parent bin: Protein biosynthesis > ribosome biogenesis > rRNA biosynthesis
